Metabolic network seed_Seed169963_1 of Listeria monocytogenes serovar 1/2a (strain ATCC BAA-679 / EGD-e): one group of reactions.

- Galactitol transport via PEP:Pyr PTS (rxn05567): galactitol 1-phosphate [cytoplasm] + pyruvate [cytoplasm] <=> galactitol [extracellular region] + phosphoenolpyruvate [cytoplasm]. Genes: (peg.2087 and peg.2088 and peg.2089 and peg.994 and peg.995) or (peg.2654 and peg.2655 and peg.2656 and peg.994 and peg.995) or (peg.498 and peg.994 and peg.995) or (peg.502 and peg.503 and peg.994 and peg.995)
- ATP phosphohydrolase (polar-amino-acid-importing) (rxn05155): ATP [cytoplasm] + L-glutamine [extracellular region] + H2O [cytoplasm] => ADP [cytoplasm] + H(+) [cytoplasm] + L-glutamine [cytoplasm] + phosphate [cytoplasm]. Genes: peg.840 and peg.841
- 4-aminobutyrate/glutamate antiport (rxn10136): 4-aminobutanoate [extracellular region] + L-glutamate [cytoplasm] <=> 4-aminobutanoate [cytoplasm] + L-glutamate [extracellular region]. Genes: peg.444 or peg.2352
- Glycine betaine transport via ABC system (rxn05181): ATP [cytoplasm] + glycine betaine [extracellular region] + H2O [cytoplasm] => ADP [cytoplasm] + H(+) [cytoplasm] + glycine betaine [cytoplasm] + phosphate [cytoplasm]. Genes: (peg.1006 and peg.1007 and peg.1008) or (peg.1413 and peg.1414)
- Glycine betaine transport via proton symport, reversible (rxn05579): H(+) (translocated) [extracellular region] + glycine betaine [extracellular region] <=> H(+) (translocated) [cytoplasm] + glycine betaine [cytoplasm]. Genes: peg.2083
- RXN0-1683.ce.maizeexp.GLYCEROL_GLYCEROL (rxn05581): glycerol [extracellular region] <=> glycerol [cytoplasm]. Genes: peg.1159 or peg.1531
- TRANS-RXNBWI-115637.ce.maizeexp.GLY_GLY (rxn05582): H(+) (translocated) [extracellular region] + glycine [extracellular region] <=> H(+) (translocated) [cytoplasm] + glycine [cytoplasm]. Genes: peg.781
- Mercury (Hg+2) ABC transporter (rxn10343): ATP [cytoplasm] + Hg(2+) [cytoplasm] + H2O [cytoplasm] => ADP [cytoplasm] + Hg(2+) [extracellular region] + H(+) [cytoplasm] + phosphate [cytoplasm]. Genes: peg.1845 or peg.635
- (K++H+)-ATPase (rxn10168): ATP [cytoplasm] + K(+) [extracellular region] + H2O [cytoplasm] => ADP [cytoplasm] + H(+) [cytoplasm] + K(+) [cytoplasm] + phosphate [cytoplasm]. Genes: peg.2669 and peg.2670 and peg.2671
- hydrogenase (ubiquinone-8: 2 protons) (rxn10118): 2 H(+) (translocated) [cytoplasm] + H2 [cytoplasm] + ubiquinone-8 [cytoplasm] => 2 H(+) (translocated) [extracellular region] + ubiquinol-8 [cytoplasm]. Genes: peg.2707
- TRANS-RXNBWI-115525.ce.maizeexp.K+_K+ (rxn05596): H(+) (translocated) [extracellular region] + K(+) [cytoplasm] <=> H(+) (translocated) [cytoplasm] + K(+) [extracellular region]. Genes: peg.1015
- TRANS-RXN-187.ce (rxn05206): K(+) [extracellular region] <=> K(+) [cytoplasm]. Genes: peg.1005
- D-methionine transport via ABC system (rxn05183): D-methionine [extracellular region] + ATP [cytoplasm] + H2O [cytoplasm] => ADP [cytoplasm] + D-methionine [cytoplasm] + H(+) [cytoplasm] + phosphate [cytoplasm]. Genes: (peg.2407 and peg.2408 and peg.2409) or (peg.281 and peg.282 and peg.283)
- L-methionine R-oxide transport via ABC system (rxn05614): ATP [cytoplasm] + L methionine R oxide [extracellular region] + H2O [cytoplasm] => ADP [cytoplasm] + H(+) [cytoplasm] + L methionine R oxide [cytoplasm] + phosphate [cytoplasm]. Genes: (peg.2407 and peg.2408 and peg.2409) or (peg.281 and peg.282 and peg.283)
- nonpolar-amino-acid-transporting ATPase (rxn05219): ATP [cytoplasm] + L-methionine [extracellular region] + H2O [cytoplasm] => ADP [cytoplasm] + H(+) [cytoplasm] + L-methionine [cytoplasm] + phosphate [cytoplasm]. Genes: (peg.2407 and peg.2408 and peg.2409) or (peg.281 and peg.282 and peg.283)
- ATP phosphohydrolase (Mg2+-importing) (rxn10571): ATP [cytoplasm] + Mg(2+) [extracellular region] + H2O [cytoplasm] => ADP [cytoplasm] + H(+) [cytoplasm] + Mg(2+) [cytoplasm] + phosphate [cytoplasm]
- TRANS-RXN-141.ce (rxn05616): Mg(2+) [extracellular region] => Mg(2+) [cytoplasm]. Genes: peg.1056 and peg.642
- ABC-type manganese permease complex (rxn05149): ATP [cytoplasm] + Mn(2+) [extracellular region] + H2O [cytoplasm] => ADP [cytoplasm] + H(+) [cytoplasm] + Mn(2+) [cytoplasm] + phosphate [cytoplasm]. Genes: peg.1839 and peg.1840 and peg.1841
- manganese transport in via proton symport (rxn05618): H(+) (translocated) [extracellular region] + Mn(2+) [extracellular region] => H(+) (translocated) [cytoplasm] + Mn(2+) [cytoplasm]. Genes: peg.1416
- ATP phosphohydrolase (molybdate-importing) (rxn05619): ATP [cytoplasm] + molybdate [extracellular region] + H2O [cytoplasm] => ADP [cytoplasm] + H(+) [cytoplasm] + molybdate [cytoplasm] + phosphate [cytoplasm]. Genes: peg.1031 and peg.1032 and peg.1033
- TRANS-RXNBWI-115525.ce.maizeexp.NA+_NA+ (rxn05209): H(+) (translocated) [extracellular region] + Na(+) [cytoplasm] <=> H(+) (translocated) [cytoplasm] + Na(+) [extracellular region]. Genes: peg.797 or peg.2343
- TRANS-RXN-173.ce (rxn05466): NH4(+) [extracellular region] <=> NH4(+) [cytoplasm]. Genes: peg.1508
- nitrite transport in via proton symport, reversible (rxn05625): H(+) (translocated) [extracellular region] + nitrite [extracellular region] <=> H(+) (translocated) [cytoplasm] + nitrite [cytoplasm]. Genes: peg.2919
- TRANS-RXNAVI-26568.ce (rxn05468): O2 [extracellular region] <=> O2 [cytoplasm]
- phosphate-transporting ATPase (rxn05145): ADP [cytoplasm] + H(+) [cytoplasm] + 2 phosphate [cytoplasm] <=> ATP [cytoplasm] + phosphate [extracellular region] + H2O [cytoplasm]. Genes: peg.2485 and peg.2487 and peg.2489 and peg.2928
- Inorganic phosphate transporter (rxn05312): H(+) (translocated) [cytoplasm] + phosphate [cytoplasm] => H(+) (translocated) [extracellular region] + phosphate [extracellular region]. Genes: peg.2240 or peg.402
- nonpolar-amino-acid-transporting ATPase (rxn05165): L-proline [extracellular region] + ATP [cytoplasm] + H2O [cytoplasm] => ADP [cytoplasm] + L-proline [cytoplasm] + H(+) [cytoplasm] + phosphate [cytoplasm]. Genes: peg.1413
- putrescine transport via ABC system (rxn05163): putrescine [extracellular region] + ATP [cytoplasm] + H2O [cytoplasm] => ADP [cytoplasm] + putrescine [cytoplasm] + H(+) [cytoplasm] + phosphate [cytoplasm]. Genes: peg.2869 and peg.802 and peg.803 and peg.804
- riboflavin transport in via proton symport (rxn05645): H(+) (translocated) [extracellular region] + riboflavin [extracellular region] <=> H(+) (translocated) [cytoplasm] + riboflavin [cytoplasm]. Genes: peg.1936
- salicin transport via PEP:Pyr PTS (rxn05647): pyruvate [cytoplasm] + salicin-6-phosphate [cytoplasm] <=> salicin [extracellular region] + phosphoenolpyruvate [cytoplasm]. Genes: peg.2674 or peg.2761 or peg.2776
- TRANS-RXNBWI-115637.ce.maizeexp.SER_SER (rxn05307): H(+) (translocated) [extracellular region] + L-serine [extracellular region] <=> H(+) (translocated) [cytoplasm] + L-serine [cytoplasm]. Genes: peg.781
- sulfate transport in via proton symport (rxn05651): H(+) (translocated) [extracellular region] + sulfate [extracellular region] <=> H(+) (translocated) [cytoplasm] + sulfate [cytoplasm]. Genes: peg.890
- spermidine transport via ABC system (rxn05175): spermidine [extracellular region] + ATP [cytoplasm] + H2O [cytoplasm] => ADP [cytoplasm] + spermidine [cytoplasm] + H(+) [cytoplasm] + phosphate [cytoplasm]. Genes: peg.2869 and peg.802 and peg.803 and peg.804
- TRANS-RXN-206.ce (rxn05202): H(+) (translocated) [extracellular region] + xanthine [extracellular region] <=> H(+) (translocated) [cytoplasm] + xanthine [cytoplasm]. Genes: peg.1875
- ZN2t4 (rxn05315): H(+) (translocated) [extracellular region] + Zn(2+) [cytoplasm] + K(+) [extracellular region] <=> H(+) (translocated) [cytoplasm] + Zn(2+) [extracellular region] + K(+) [cytoplasm]. Genes: peg.2565
- zinc transport via ABC system (rxn05150): ATP [cytoplasm] + Zn(2+) [extracellular region] + H2O [cytoplasm] => ADP [cytoplasm] + Zn(2+) [cytoplasm] + H(+) [cytoplasm] + phosphate [cytoplasm]. Genes: peg.1663
- Vitamin ABC transport (rxn05187): ATP [cytoplasm] + Vitamin B12 [extracellular region] + H2O [cytoplasm] => ADP [cytoplasm] + H(+) [cytoplasm] + Vitamin B12 [cytoplasm] + phosphate [cytoplasm]. Genes: peg.1065
- L-arabinose transport via ABC system (rxn05173): L-arabinose [extracellular region] + ATP [cytoplasm] + H2O [cytoplasm] => ADP [cytoplasm] + L-arabinose [cytoplasm] + H(+) [cytoplasm] + phosphate [cytoplasm]. Genes: peg.276 or (peg.852 and peg.853)
- oligopeptide-transporting ATPase (rxn05543): ATP [cytoplasm] + L-alanyl-L-histidine [extracellular region] + H2O [cytoplasm] => ADP [cytoplasm] + L-alanyl-L-histidine [cytoplasm] + H(+) [cytoplasm] + phosphate [cytoplasm]. Genes: (peg.135 and peg.136 and peg.137) or peg.152 or peg.2035 or (peg.2183 and peg.2184 and peg.2185 and peg.2186 and peg.2187) or peg.267 or peg.2892
- Butyro-betaine ABC transport (rxn05193): ATP [cytoplasm] + Butyro-betaine [extracellular region] + H2O [cytoplasm] => ADP [cytoplasm] + Butyro-betaine [cytoplasm] + H(+) [cytoplasm] + phosphate [cytoplasm]. Genes: peg.1414
- Biotin ABC transporter (rxn05223): ATP [cytoplasm] + biotin [extracellular region] + H2O [cytoplasm] => ADP [cytoplasm] + biotin [cytoplasm] + H(+) [cytoplasm] + phosphate [cytoplasm]. Genes: peg.2853
- arsenobetaine transport in via ABC system (rxn05504): ATP [cytoplasm] + Arsenobetaine [extracellular region] + H2O [cytoplasm] => ADP [cytoplasm] + H(+) [cytoplasm] + Arsenobetaine [cytoplasm] + phosphate [cytoplasm]. Genes: peg.1414
- arsenobetaine transport in via proton symport (rxn05505): H(+) (translocated) [extracellular region] + Arsenobetaine [extracellular region] <=> H(+) (translocated) [cytoplasm] + Arsenobetaine [cytoplasm]. Genes: peg.2083
- Fructose transport via PEP:Pyr PTS (f6p generating) (rxn10175): beta-D-fructose 6-phosphate [cytoplasm] + pyruvate [cytoplasm] <=> D-fructose [extracellular region] + phosphoenolpyruvate [cytoplasm]. Genes: peg.994 and peg.995
- menauinol oxidase (7:2 protons) (rxn10046): 8 H(+) (translocated) [cytoplasm] + O2 [cytoplasm] + 2 menaquinol-7 [cytoplasm] => 8 H(+) (translocated) [extracellular region] + 2 menaquinone-7 [cytoplasm] + 2 H2O [cytoplasm]. Genes: peg.13 and peg.14 and peg.15 and peg.16
- Lead (Pb+2) ABC transporter (rxn10344): Pb(2+) [cytoplasm] + ATP [cytoplasm] + H2O [cytoplasm] => ADP [cytoplasm] + Pb(2+) [extracellular region] + H(+) [cytoplasm] + phosphate [cytoplasm]. Genes: peg.1845 or peg.635
- Gly-Cys ABC transporters (rxn12848): ATP [cytoplasm] + Gly-Cys [extracellular region] + H2O [cytoplasm] => ADP [cytoplasm] + H(+) [cytoplasm] + Gly-Cys [cytoplasm] + phosphate [cytoplasm]. Genes: (peg.135 and peg.136 and peg.137) or peg.152 or peg.2035 or (peg.2183 and peg.2184 and peg.2185 and peg.2186 and peg.2187) or peg.267 or peg.2892
- Gly-Try ABC transporters (rxn12851): ATP [cytoplasm] + Gly-Tyr [extracellular region] + H2O [cytoplasm] => ADP [cytoplasm] + H(+) [cytoplasm] + Gly-Tyr [cytoplasm] + phosphate [cytoplasm]. Genes: (peg.135 and peg.136 and peg.137) or peg.152 or peg.2035 or (peg.2183 and peg.2184 and peg.2185 and peg.2186 and peg.2187) or peg.267 or peg.2892
- Thiamine transporter (rxn09657): H(+) (translocated) [extracellular region] + thiamine [extracellular region] => H(+) (translocated) [cytoplasm] + thiamine [cytoplasm]. Genes: peg.452
- Crotono-betaine ABC transport (rxn05192): ATP [cytoplasm] + Crotono-betaine [extracellular region] + H2O [cytoplasm] => ADP [cytoplasm] + H(+) [cytoplasm] + Crotono-betaine [cytoplasm] + phosphate [cytoplasm]. Genes: peg.1414
- Gly-Phe ABC transporters (rxn12850): ATP [cytoplasm] + Gly-Phe [extracellular region] + H2O [cytoplasm] => ADP [cytoplasm] + H(+) [cytoplasm] + Gly-Phe [cytoplasm] + phosphate [cytoplasm]. Genes: (peg.135 and peg.136 and peg.137) or peg.152 or peg.2035 or (peg.2183 and peg.2184 and peg.2185 and peg.2186 and peg.2187) or peg.267 or peg.2892
- D-mannose transport via PEP:Pyr PTS (rxn05610): D-mannose [extracellular region] + phosphoenolpyruvate [cytoplasm] <=> alpha-D-mannose 6-phosphate [cytoplasm] + pyruvate [cytoplasm]. Genes: (peg.1991 and peg.1992 and peg.1993 and peg.994 and peg.995) or (peg.775 and peg.776 and peg.777 and peg.778 and peg.994 and peg.995) or (peg.96 and peg.97 and peg.98 and peg.994 and peg.995)
- mannitol transport via PEP:Pyr PTS (rxn05617): D-mannitol 1-phosphate [cytoplasm] + pyruvate [cytoplasm] <=> D-mannitol [extracellular region] + phosphoenolpyruvate [cytoplasm]. Genes: peg.2786 and peg.2788 and peg.994 and peg.995
- TRANS-RXN4LZ-7041.ce (rxn05667): urea [extracellular region] <=> urea [cytoplasm]
- oligopeptide-transporting ATPase (rxn05537): ATP [cytoplasm] + glycyl-L-aspartate [extracellular region] + H2O [cytoplasm] => ADP [cytoplasm] + glycyl-L-aspartate [cytoplasm] + H(+) [cytoplasm] + phosphate [cytoplasm]. Genes: (peg.135 and peg.136 and peg.137) or peg.152 or peg.2035 or (peg.2183 and peg.2184 and peg.2185 and peg.2186 and peg.2187) or peg.267 or peg.2892
- arbutin transport via PEP:Pyr PTS (rxn05501): hydroquinone O-beta-D-glucopyranoside [extracellular region] + phosphoenolpyruvate [cytoplasm] <=> pyruvate [cytoplasm] + arbutin 6-phosphate [cytoplasm]. Genes: peg.2674 or peg.2761 or peg.2776
- coupling factors (F0, F1 and CF1) (rxn10042): 4 H(+) (translocated) [extracellular region] + ADP [cytoplasm] + H(+) [cytoplasm] + phosphate [cytoplasm] <=> 4 H(+) (translocated) [cytoplasm] + ATP [cytoplasm] + H2O [cytoplasm]. Genes: (peg.2518 and peg.2519 and peg.2520 and peg.2521 and peg.2522 and peg.2523 and peg.2524 and peg.2525 and peg.2526) or (peg.88 and peg.90 and peg.91 and peg.92)
- oligopeptide-transporting ATPase (rxn05544): ATP [cytoplasm] + L-alanyl-L-leucine [extracellular region] + H2O [cytoplasm] => ADP [cytoplasm] + H(+) [cytoplasm] + L-alanyl-L-leucine [cytoplasm] + phosphate [cytoplasm]. Genes: (peg.135 and peg.136 and peg.137) or peg.152 or peg.2035 or (peg.2183 and peg.2184 and peg.2185 and peg.2186 and peg.2187) or peg.267 or peg.2892
- D-fructose transport via PEP:Pyr PTS (rxn05560): D-fructose [extracellular region] + phosphoenolpyruvate [cytoplasm] <=> beta-D-fructose 1-phosphate [cytoplasm] + pyruvate [cytoplasm]. Genes: (peg.2325 and peg.994 and peg.995) or (peg.354 and peg.994 and peg.995) or (peg.422 and peg.423 and peg.994 and peg.995) or (peg.625 and peg.626 and peg.627 and peg.994 and peg.995)
- D-glucosamine transport via PEP:Pyr PTS (rxn05569): alpha-D-glucosamine 6-phosphate [cytoplasm] + pyruvate [cytoplasm] <=> beta-D-glucosamine [extracellular region] + H(+) [cytoplasm] + phosphoenolpyruvate [cytoplasm]. Genes: peg.994 and peg.995
- D-glucose transport via PEP:Pyr PTS (rxn05226): D-glucose 6-phosphate [cytoplasm] + pyruvate [cytoplasm] <=> D-glucose [extracellular region] + phosphoenolpyruvate [cytoplasm]. Genes: peg.1009 and peg.994 and peg.995
- maltohexaose transport via ABC system (rxn10174): alpha-maltohexaose [extracellular region] + ATP [cytoplasm] + H2O [cytoplasm] => ADP [cytoplasm] + alpha-maltohexaose [cytoplasm] + H(+) [cytoplasm] + phosphate [cytoplasm]. Genes: peg.2114 and peg.2115 and peg.2116
- ATP phosphohydrolase (disaccharide-importing) (rxn05608): alpha-maltotriose [extracellular region] + ATP [cytoplasm] + H2O [cytoplasm] => ADP [cytoplasm] + alpha-maltotriose [cytoplasm] + H(+) [cytoplasm] + phosphate [cytoplasm]. Genes: peg.2114 and peg.2115 and peg.2116
- maltose transport via PEP:Pyr PTS (rxn05607): alpha-maltose 6'-phosphate [cytoplasm] + pyruvate [cytoplasm] <=> D-maltose [extracellular region] + phosphoenolpyruvate [cytoplasm]. Genes: peg.994 and peg.995
- trehalose transport via PEP:Pyr PTS (rxn02005): alpha,alpha-trehalose [extracellular region] + phosphoenolpyruvate [cytoplasm] <=> alpha,alpha-trehalose 6-phosphate [cytoplasm] + pyruvate [cytoplasm]. Genes: peg.1247 and peg.994 and peg.995
- N-Acetyl-D-glucosamine transport via PEP:Pyr PTS (rxn05485): N-acetyl-D-glucosamine [extracellular region] + phosphoenolpyruvate [cytoplasm] <=> N-acetyl-beta-D-glucosamine 6-phosphate [cytoplasm] + pyruvate [cytoplasm]. Genes: peg.994 and peg.995
- N-acetyl-D-mannosamine transport via PTS (rxn10183): N-acetyl-D-mannosamine [extracellular region] + 2 H(+) [cytoplasm] + phosphoenolpyruvate [cytoplasm] <=> N-acetyl-D-mannosamine 6-phosphate [cytoplasm] + pyruvate [cytoplasm]. Genes: peg.994 and peg.995
- TRANS-RXNBWI-115572.ce.maizeexp.HYPOXANTHINE_HYPOXANTHINE (rxn05201): H(+) (translocated) [extracellular region] + hypoxanthine [extracellular region] <=> H(+) (translocated) [cytoplasm] + hypoxanthine [cytoplasm]. Genes: peg.2245 or peg.568
- (rxn10184): D-sorbitol 6-phosphate [cytoplasm] + pyruvate [cytoplasm] <=> D-sorbitol [extracellular region] + phosphoenolpyruvate [cytoplasm]. Genes: peg.537 and peg.538 and peg.539 and peg.994 and peg.995
- arsenite transp or ter via unip or t (rxn05507): arsenite [extracellular region] <=> arsenite [cytoplasm]. Genes: peg.1292
- D-Glucose-ABC transport (rxn05147): D-glucose [extracellular region] + ATP [cytoplasm] + H2O [cytoplasm] => ADP [cytoplasm] + D-glucose [cytoplasm] + H(+) [cytoplasm] + phosphate [cytoplasm]. Genes: peg.276 or (peg.852 and peg.853)
- TRANS-RXNBWI-115637.ce.maizeexp.LYS_LYS (rxn09674): H(+) (translocated) [extracellular region] + L-lysine [extracellular region] => H(+) (translocated) [cytoplasm] + L-lysine [cytoplasm]. Genes: peg.792
- Uracil permease (rxn05197): H(+) (translocated) [extracellular region] + Uracil [extracellular region] <=> H(+) (translocated) [cytoplasm] + Uracil [cytoplasm]. Genes: peg.1831 or peg.452
- Gly-Leu ABC transporters (rxn12849): glycyl-L-leucine [extracellular region] + ATP [cytoplasm] + H2O [cytoplasm] => ADP [cytoplasm] + glycyl-L-leucine [cytoplasm] + H(+) [cytoplasm] + phosphate [cytoplasm]. Genes: (peg.135 and peg.136 and peg.137) or peg.152 or peg.2035 or (peg.2183 and peg.2184 and peg.2185 and peg.2186 and peg.2187) or peg.267 or peg.2892
- L-methionine S-oxide transport via ABC system (rxn05613): L-methionine S-oxide [extracellular region] + ATP [cytoplasm] + H2O [cytoplasm] => ADP [cytoplasm] + L-methionine S-oxide [cytoplasm] + H(+) [cytoplasm] + phosphate [cytoplasm]. Genes: (peg.2407 and peg.2408 and peg.2409) or (peg.281 and peg.282 and peg.283)
- Choline ABC transport (rxn05184): choline sulfate [extracellular region] + ATP [cytoplasm] + H2O [cytoplasm] => ADP [cytoplasm] + choline sulfate [cytoplasm] + H(+) [cytoplasm] + phosphate [cytoplasm]. Genes: peg.1417 and peg.1418 and peg.1419 and peg.1420
- sucrose transport via PEP:Pyr PTS (rxn05655): sucrose [extracellular region] + phosphoenolpyruvate [cytoplasm] <=> sucrose 6(F)-phosphate [cytoplasm] + pyruvate [cytoplasm]. Genes: peg.994 and peg.995
- ferrichrome transport via ABC system (rxn05188): ATP [cytoplasm] + ferrichrome [extracellular region] + H2O [cytoplasm] => ADP [cytoplasm] + ferrichrome [cytoplasm] + H(+) [cytoplasm] + phosphate [cytoplasm]. Genes: peg.2419 and peg.2420 and peg.2421
- TRANS-RXNAVI-26732.ce.brachyexp.CPD-3609_CPD-3609 (rxn05170): D-maltose [extracellular region] + ATP [cytoplasm] + H2O [cytoplasm] => ADP [cytoplasm] + D-maltose [cytoplasm] + H(+) [cytoplasm] + phosphate [cytoplasm]. Genes: (peg.2114 and peg.2115 and peg.2116) or peg.276 or (peg.852 and peg.853)
- ATP phosphohydrolase (vitamin B12-importing) (rxn10147): Cbl [extracellular region] + ATP [cytoplasm] + H2O [cytoplasm] => ADP [cytoplasm] + Cbl [cytoplasm] + H(+) [cytoplasm] + phosphate [cytoplasm]. Genes: peg.1065
- ATP phosphohydrolase (vitamin B12-importing) (rxn05515): Vitamin B12r [extracellular region] + ATP [cytoplasm] + H2O [cytoplasm] => ADP [cytoplasm] + Vitamin B12r [cytoplasm] + H(+) [cytoplasm] + phosphate [cytoplasm]. Genes: peg.1065
- allantoin transport in via proton symport (rxn05682): H(+) (translocated) [extracellular region] + allantoin [extracellular region] <=> H(+) (translocated) [cytoplasm] + allantoin [cytoplasm]. Genes: peg.452
- cytochrome oxidase bd (menaquinol-8: 2 protons) (rxn10806): 4 H(+) (translocated) [cytoplasm] + 2 menaquinol-8 [cytoplasm] + O2 [cytoplasm] => 4 H(+) (translocated) [extracellular region] + 2 menaquinone-8 [cytoplasm] + 2 H2O [cytoplasm]. Genes: peg.2707 and peg.2930
- oligopeptide-transporting ATPase (rxn05533): L-alanyl-L-aspartate [extracellular region] + ATP [cytoplasm] + H2O [cytoplasm] => ADP [cytoplasm] + L-alanyl-L-aspartate [cytoplasm] + H(+) [cytoplasm] + phosphate [cytoplasm]. Genes: (peg.135 and peg.136 and peg.137) or peg.152 or peg.2035 or (peg.2183 and peg.2184 and peg.2185 and peg.2186 and peg.2187) or peg.267 or peg.2892
- oligopeptide-transporting ATPase (rxn05535): ATP [cytoplasm] + glycyl-L-methionine [extracellular region] + H2O [cytoplasm] => ADP [cytoplasm] + glycyl-L-methionine [cytoplasm] + H(+) [cytoplasm] + phosphate [cytoplasm]. Genes: (peg.135 and peg.136 and peg.137) or peg.152 or peg.2035 or (peg.2183 and peg.2184 and peg.2185 and peg.2186 and peg.2187) or peg.267 or peg.2892
- oligopeptide-transporting ATPase (rxn05540): ATP [cytoplasm] + L-alanyl-L-glutamine [extracellular region] + H2O [cytoplasm] => ADP [cytoplasm] + L-alanyl-L-glutamine [cytoplasm] + H(+) [cytoplasm] + phosphate [cytoplasm]. Genes: (peg.135 and peg.136 and peg.137) or peg.152 or peg.2035 or (peg.2183 and peg.2184 and peg.2185 and peg.2186 and peg.2187) or peg.267 or peg.2892
- oligopeptide-transporting ATPase (rxn05542): L-alanylglycine [extracellular region] + ATP [cytoplasm] + H2O [cytoplasm] => ADP [cytoplasm] + L-alanylglycine [cytoplasm] + H(+) [cytoplasm] + phosphate [cytoplasm]. Genes: (peg.135 and peg.136 and peg.137) or peg.152 or peg.2035 or (peg.2183 and peg.2184 and peg.2185 and peg.2186 and peg.2187) or peg.267 or peg.2892
- oligopeptide-transporting ATPase (rxn05547): ATP [cytoplasm] + glycyl-L-glutamine [extracellular region] + H2O [cytoplasm] => ADP [cytoplasm] + glycyl-L-glutamine [cytoplasm] + H(+) [cytoplasm] + phosphate [cytoplasm]. Genes: (peg.135 and peg.136 and peg.137) or peg.152 or peg.2035 or (peg.2183 and peg.2184 and peg.2185 and peg.2186 and peg.2187) or peg.267 or peg.2892
- transport of 4-hydroxybenzyl alcohol [extraorganism-cytosol](passive) (rxn12376): 4-hydroxybenzyl alcohol [extracellular region] <=> 4-hydroxybenzyl alcohol [cytoplasm]
- 5-Methylthio-D-ribose transport in/out via proton symport (rxn05481): H(+) (translocated) [extracellular region] + 5-(methylsulfanyl)-D-ribose [extracellular region] <=> H(+) (translocated) [cytoplasm] + 5-(methylsulfanyl)-D-ribose [cytoplasm]
- Arsenate transporter (rxn05506): arsenate [cytoplasm] => arsenate [extracellular region]. Genes: peg.1292
- calcium transport via ABC system (rxn10447): Ca(2+) [extracellular region] + ATP [cytoplasm] + H2O [cytoplasm] => ADP [cytoplasm] + Ca(2+) [cytoplasm] + H(+) [cytoplasm] + phosphate [cytoplasm]
- Cadmium-translocating P-type ATPase (rxn05516): ATP [cytoplasm] + Cd(2+) [cytoplasm] + H2O [cytoplasm] => ADP [cytoplasm] + H(+) [cytoplasm] + Cd(2+) [extracellular region] + phosphate [cytoplasm]. Genes: peg.1845 or peg.635
- cadminum transport out via antiport (rxn05517): H(+) (translocated) [extracellular region] + Cd(2+) [cytoplasm] + K(+) [extracellular region] <=> H(+) (translocated) [cytoplasm] + Cd(2+) [extracellular region] + K(+) [cytoplasm]. Genes: peg.2565
- cellobiose transport via PEP:Pyr PTS (rxn05518): 6-phospho-beta-D-glucosyl-(1->4)-beta-D-glucose [cytoplasm] + pyruvate [cytoplasm] <=> 2 H(+) [cytoplasm] + D-cellobiose [extracellular region] + phosphoenolpyruvate [cytoplasm]. Genes: (peg.1711 and peg.1712) or (peg.2672 and peg.2673 and peg.2674) or peg.2697 or (peg.2751 and peg.2752 and peg.2754) or (peg.295 and peg.296 and peg.297) or (peg.370 and peg.371) or (peg.907 and peg.908 and peg.909)
- oligopeptide-transporting ATPase (rxn05539): L-cysteinylglycine [extracellular region] + ATP [cytoplasm] + H2O [cytoplasm] => ADP [cytoplasm] + L-cysteinylglycine [cytoplasm] + H(+) [cytoplasm] + phosphate [cytoplasm]. Genes: (peg.135 and peg.136 and peg.137) or peg.152 or peg.2035 or (peg.2183 and peg.2184 and peg.2185 and peg.2186 and peg.2187) or peg.267 or peg.2892
- choline transport via ABC system (rxn05159): ATP [cytoplasm] + choline [extracellular region] + H2O [cytoplasm] => ADP [cytoplasm] + H(+) [cytoplasm] + choline [cytoplasm] + phosphate [cytoplasm]. Genes: peg.1417 and peg.1418 and peg.1419 and peg.1420
- TRANS-RXN-139.ce (rxn10473): chloride [extracellular region] <=> chloride [cytoplasm]
- CO2 transporter via diffusion (rxn05467): CO2 [extracellular region] <=> CO2 [cytoplasm]
- TRANS-RXNBWI-115534.ce.maizeexp.CO+2_CO+2 (rxn10474): Co(2+) [extracellular region] => Co(2+) [cytoplasm]. Genes: peg.1056 and peg.642
- Carnitine-ABC transport (rxn05180): (R)-carnitine [extracellular region] + ATP [cytoplasm] + H2O [cytoplasm] => (R)-carnitine [cytoplasm] + ADP [cytoplasm] + H(+) [cytoplasm] + phosphate [cytoplasm]. Genes: peg.1417 and peg.1418 and peg.1419 and peg.1420
- TRANS-RXN-199.ce (rxn05527): H(+) (translocated) [extracellular region] + cytosine [extracellular region] <=> H(+) (translocated) [cytoplasm] + cytosine [cytoplasm]. Genes: peg.452
- Copper-transporting ATPase (rxn05528): ATP [cytoplasm] + Cu(2+) [cytoplasm] + H2O [cytoplasm] => ADP [cytoplasm] + H(+) [cytoplasm] + Cu(2+) [extracellular region] + phosphate [cytoplasm]. Genes: peg.1845 or peg.635
- Copper transport via ABC system (rxn10481): ATP [cytoplasm] + Cu(2+) [extracellular region] + H2O [cytoplasm] => ADP [cytoplasm] + H(+) [cytoplasm] + Cu(2+) [cytoplasm] + phosphate [cytoplasm]. Genes: peg.1845 or peg.635
- cytochrome oxidase bo3 (ubiquinol-8: 2.5 protons) (rxn10113): 5 H(+) (translocated) [cytoplasm] + 2 ubiquinol-8 [cytoplasm] + O2 [cytoplasm] => 5 H(+) (translocated) [extracellular region] + 2 ubiquinone-8 [cytoplasm] + 2 H2O [cytoplasm]. Genes: peg.2704 and peg.2705 and peg.2707 and peg.2930
- D-alanine transport via proton symport (rxn05494): H(+) (translocated) [extracellular region] + D-alanine [extracellular region] <=> H(+) (translocated) [cytoplasm] + D-alanine [cytoplasm]. Genes: peg.781
- Dipeptide transport via ABC system (gly-glu) (rxn05534): ATP [cytoplasm] + Gly glu L [extracellular region] + H2O [cytoplasm] => ADP [cytoplasm] + H(+) [cytoplasm] + Gly glu L [cytoplasm] + phosphate [cytoplasm]. Genes: (peg.135 and peg.136 and peg.137) or peg.152 or peg.2035 or (peg.2183 and peg.2184 and peg.2185 and peg.2186 and peg.2187) or peg.267 or peg.2892
- Dipeptide transport via ABC system (met-ala) (rxn05536): ATP [cytoplasm] + Met L ala L [extracellular region] + H2O [cytoplasm] => ADP [cytoplasm] + H(+) [cytoplasm] + Met L ala L [cytoplasm] + phosphate [cytoplasm]. Genes: (peg.135 and peg.136 and peg.137) or peg.152 or peg.2035 or (peg.2183 and peg.2184 and peg.2185 and peg.2186 and peg.2187) or peg.267 or peg.2892
- Dipeptide transport via ABC system (gly-pro-L) (rxn05538): ATP [cytoplasm] + Gly pro L [extracellular region] + H2O [cytoplasm] => ADP [cytoplasm] + H(+) [cytoplasm] + Gly pro L [cytoplasm] + phosphate [cytoplasm]. Genes: (peg.135 and peg.136 and peg.137) or peg.152 or peg.2035 or (peg.2183 and peg.2184 and peg.2185 and peg.2186 and peg.2187) or peg.267 or peg.2892
- Dipeptide transport via ABC system (ala-glu) (rxn05541): ATP [cytoplasm] + Ala L glu L [extracellular region] + H2O [cytoplasm] => ADP [cytoplasm] + H(+) [cytoplasm] + Ala L glu L [cytoplasm] + phosphate [cytoplasm]. Genes: (peg.135 and peg.136 and peg.137) or peg.152 or peg.2035 or (peg.2183 and peg.2184 and peg.2185 and peg.2186 and peg.2187) or peg.267 or peg.2892
- Dipeptide transport via ABC system (ala-thr) (rxn05545): ATP [cytoplasm] + Ala L Thr L [extracellular region] + H2O [cytoplasm] => ADP [cytoplasm] + H(+) [cytoplasm] + Ala L Thr L [cytoplasm] + phosphate [cytoplasm]. Genes: (peg.135 and peg.136 and peg.137) or peg.152 or peg.2035 or (peg.2183 and peg.2184 and peg.2185 and peg.2186 and peg.2187) or peg.267 or peg.2892
- Dipeptide transport via ABC system (gly-asn) (rxn05546): ATP [cytoplasm] + Gly asn L [extracellular region] + H2O [cytoplasm] => ADP [cytoplasm] + H(+) [cytoplasm] + Gly asn L [cytoplasm] + phosphate [cytoplasm]. Genes: (peg.135 and peg.136 and peg.137) or peg.152 or peg.2035 or (peg.2183 and peg.2184 and peg.2185 and peg.2186 and peg.2187) or peg.267 or peg.2892
- D-serine transport via proton symport (rxn05649): H(+) (translocated) [extracellular region] + D-serine [extracellular region] <=> H(+) (translocated) [cytoplasm] + D-serine [cytoplasm]. Genes: peg.781
- ethanolamine transport in/out via proton symport (rxn05551): H(+) (translocated) [extracellular region] + ethanolamine [extracellular region] => H(+) (translocated) [cytoplasm] + ethanolamine [cytoplasm]. Genes: peg.1178
- TRANS-RXNBWI-115401.ce.maizeexp.OH_OH (rxn05319): H2O [cytoplasm] => H2O [extracellular region]
- iron (II) transport via ABC system (rxn05555): ATP [cytoplasm] + Fe(2+) [extracellular region] + H2O [cytoplasm] => ADP [cytoplasm] + Fe(2+) [cytoplasm] + H(+) [cytoplasm] + phosphate [cytoplasm]. Genes: peg.2096
- TRANS-RXNBWI-115528.ce (rxn05292): Fe(3+) [extracellular region] => Fe(3+) [cytoplasm]. Genes: peg.363 and peg.364
- ATP phosphohydrolase (ferric-ion-transporting) (rxn05195): ATP [cytoplasm] + Fe(3+) [extracellular region] + H2O [cytoplasm] => ADP [cytoplasm] + Fe(3+) [cytoplasm] + H(+) [cytoplasm] + phosphate [cytoplasm]
- formate transport in via proton symport (rxn05559): H(+) (translocated) [extracellular region] + formate [extracellular region] <=> H(+) (translocated) [cytoplasm] + formate [cytoplasm]. Genes: peg.905 or peg.2919

Group: transport reactions
